Organism: Muricoccus pecuniae. Proteins placed by automatic annotation (unreviewed entries).

Sub-pathway: D-glyceraldehyde 3-phosphate and beta-D-fructose 6-phosphate from D-ribose 5-phosphate and D-xylulose 5-phosphate (non-oxidative stage)
Step 2 of 3: transaldolase (EC 2.2.1.2). Genes: tal (FHS87_001226, A0A840Y0T3)
  D-sedoheptulose 7-phosphate + D-glyceraldehyde 3-phosphate = D-erythrose 4-phosphate + beta-D-fructose 6-phosphate [RHEA:17053]

Not placed at a step:
Other members. Genes: FHS87_002789 (A0A840YED9)

Pathway: pentose phosphate pathway (carbohydrate degradation) in Muricoccus pecuniae.
